Organism: Gammaproteobacteria bacterium LSUCC0057. Proteins placed by automatic annotation (unreviewed entries).

Member: 3-hydroxyacyl-CoA dehydrogenase (EC 1.1.1.35). Genes: E3W66_09270 (A0A4Y8UHC2), E3W66_01830 (A0A4Y8UJ34), E3W66_02230 (A0A4Y8UKM2), fadB (E3W66_03365, A0A4Y8UNY4)
  a (3S)-3-hydroxyacyl-CoA + NAD(+) = a 3-oxoacyl-CoA + NADH + H(+) [RHEA:22432]
Other members. Genes: E3W66_04355 (A0A4Y8UK75)

Pathway: fatty acid beta-oxidation (lipid metabolism) in Gammaproteobacteria bacterium LSUCC0057.
